Phospholipid metabolism in Nesterenkonia natronophila

Class: Lipid metabolism. Proteins placed by automatic annotation (unreviewed entries).

Other members. Genes: pgsA (D3250_04215, A0A3A4F5J7)
